proanthocyanidins biosynthesis from flavanols

Organism: Physcomitrella patens
Source: MossCyc enzyme list, placed on PMN pathways by enzyme name (computationally predicted pathway/genome database)

Identifier: PWY-641
Pathway class: Proanthocyanidin Biosynthesis
Linked pathways: an anthocyanidin -> anthocyanin biosynthesis; (2R,3S,4S)-leucocyanidin -> leucopelargonidin and leucocyanidin biosynthesis; (2R,3S,4S)-leucopelargonidin -> leucopelargonidin and leucocyanidin biosynthesis
Evidence in the reference record: experimental
References: PMID 12376625, 12368498, 11549766, 11283341

Summary (from the reference record of this pathway):
Proanthocyanin biosynthesis occurs in Arabidopsis mainly in the seed coat. Proanthocyanidin is a condensed tannin, or polymeric flavonol.

Reactions in order:
1. a (2R,3S,4S)-leucoanthocyanidin + 2-oxoglutarate + dioxygen => a (4S)- 2,3-dehydroflavan-3,4-diol + succinate + CO2 + H2O (EC 1.14.20.4; RXN-18348)
   enzyme: anthocyanidin synthase, encoded by Pp3c14_26250, Pp3c3_22460, Pp3c15_23510
2. a (4S)- 2,3-dehydroflavan-3,4-diol + H+ => an anthocyanidin with a 3-hydroxy group + H2O (RXN-18349; spontaneous)
3. an anthocyanidin with a 3-hydroxy group + 2 NAD(P)H + H+ => a (2R,3R)-flavan-3-ol + 2 NAD(P)+ (EC 1.3.1.77; RXN-10693)
   no enzyme is linked to this step in the database
4. a (2R,3R)-flavan-3-ol + UDP-α-D-glucose => a (2R,3R)-flavan-3-ol-3'-O-glucoside + UDP + H+ (EC 2.4.1; RXN-17698)
   no enzyme is linked to this step in the database
5. a (2R,3S,4S)-leucoanthocyanidin + NADPH + H+ => a (2R,3S)-flavan-3-ol + NADP+ + H2O (EC 1.17.1.3; RXN-10692)
   no enzyme is linked to this step in the database
6. a (2R,3S)-flavan-3-ol + UDP-α-D-glucose => a (2R,3S)-flavan-3-ol-3'-O-glucoside + UDP + H+ (EC 2.4.1; RXN-17699)
   no enzyme is linked to this step in the database
7. a (2R,3R)-flavan-3-ol-3'-O-glucoside + a (2R,3S)-flavan-3-ol-3'-O-glucoside + dioxygen => a proanthocyanidin + 2 H2O + 2 β-D-glucopyranose (RXN-10691)
   no enzyme is linked to this step in the database
   follows step 4

Genes (3): Pp3c14_26250, Pp3c3_22460, Pp3c15_23510
